# Quorum sensing - Natrinema thermotolerans
KEGG pathway hjt02024
Organism: Natrinema thermotolerans (Prokaryotes > Archaea > Methanobacteriota > Natrinema)
Projected from a reference pathway through KEGG orthologs, so not all of it need apply to this organism.
Class: Cellular Processes > Cellular community - prokaryotes

## Genes
- pabB (DVR14_06420): aminodeoxychorismate synthase, component I [K01657; EC 4.1.3.27]
- trpE (DVR14_15025): anthranilate synthase component I [K01657; EC 4.1.3.27]
- DVR14_06425: aminodeoxychorismate/anthranilate synthase component II [K01658; EC 4.1.3.27]
- DVR14_15020: aminodeoxychorismate/anthranilate synthase component II [K01658; EC 4.1.3.27]
- DVR14_11145: extracellular solute-binding protein [K02055]
- DVR14_11135: ABC transporter permease subunit [K02053]
- DVR14_11140: iron ABC transporter permease [K02053]
- DVR14_11130: ABC transporter ATP-binding protein [K02052]
- DVR14_05020: ABC transporter substrate-binding protein [K01999]
- DVR14_12230: ABC transporter substrate-binding protein [K01999]
- DVR14_12235: ABC transporter substrate-binding protein [K01999]
- DVR14_12240: ABC transporter substrate-binding protein [K01999]
- DVR14_05025: branched-chain amino acid ABC transporter permease [K01997]
- DVR14_05030: branched-chain amino acid ABC transporter permease [K01998]
- DVR14_05035: ABC transporter ATP-binding protein [K01995]
- DVR14_05040: ABC transporter ATP-binding protein [K01996]
- DVR14_24230: N-acyl homoserine lactonase family protein [K13075; EC 3.1.1.81]
- DVR14_03025: long-chain fatty acid--CoA ligase [K01897; EC 6.2.1.3]
- DVR14_03330: AMP-dependent synthetase [K01897; EC 6.2.1.3]
- DVR14_07750: long-chain fatty acid--CoA ligase [K01897; EC 6.2.1.3]
- DVR14_07910: AMP-dependent synthetase [K01897; EC 6.2.1.3]
- DVR14_07935: AMP-dependent synthetase [K01897; EC 6.2.1.3]
- DVR14_08095: long-chain fatty acid--CoA ligase [K01897; EC 6.2.1.3]
- DVR14_18855: fatty acid--CoA ligase [K01897; EC 6.2.1.3]
- DVR14_19485: long-chain fatty acid--CoA ligase [K01897; EC 6.2.1.3]
- DVR14_22990: fatty acid--CoA ligase [K01897; EC 6.2.1.3]
- DVR14_23615: long-chain fatty acid--CoA ligase [K01897; EC 6.2.1.3]
- DVR14_05160: ABC transporter substrate-binding protein [K02035]
- DVR14_09110: ABC transporter substrate-binding protein [K02035]
- DVR14_14095: ABC transporter substrate-binding protein [K02035]
- DVR14_15955: ABC transporter substrate-binding protein [K02035]
- DVR14_05155: ABC transporter permease [K02033]
- DVR14_09115: ABC transporter permease [K02033]
- DVR14_14090: ABC transporter permease [K02033]
- DVR14_15960: ABC transporter permease [K02033]
- DVR14_20080: ABC transporter permease [K02033]
- DVR14_05150: ABC transporter permease [K02034]
- DVR14_09120: ABC transporter permease [K02034]
- DVR14_14085: ABC transporter permease [K02034]
- DVR14_15965: ABC transporter permease [K02034]
- DVR14_20085: ABC transporter permease [K02034]
- DVR14_05145: ABC transporter ATP-binding protein [K02031]
- DVR14_09125: ABC transporter ATP-binding protein [K02031]
- DVR14_14100: dipeptide ABC transporter ATP-binding protein [K02031]
- DVR14_15970: ABC transporter ATP-binding protein [K02031]
- DVR14_20090: ABC transporter ATP-binding protein [K02031]
- DVR14_05140: ABC transporter ATP-binding protein [K02032]
- DVR14_17380: peptidase S8 [K14645; EC 3.4.21.-]
- DVR14_17385: peptidase S8 [K14645; EC 3.4.21.-]
- DVR14_21510: peptidase S8 [K14645; EC 3.4.21.-]
- DVR14_21515: peptidase S8 [K14645; EC 3.4.21.-]
- secY (DVR14_13795): preprotein translocase subunit SecY [K03076]
- DVR14_08740: signal recognition particle-docking protein FtsY [K03110]
- DVR14_08630: signal recognition particle protein [K03106; EC 3.6.5.4]
